Ubiquinone biosynthesis in Thermaerobacter marianensis DSM 12885

Genome GCF_000184705.1 (Clostridia); 1 of 9 orthologous groups present.

- AarF, Probable protein kinase of UbiI (COG0661): TMAR_RS06920 (WP_013495777.1, 666 aa), TMAR_RS07745 (WP_013495938.1, 601 aa)
Not found in this genome: UbiC (COG3161), UbiA (COG0382), UbiD (COG0043), UbiX (COG0163), UbiH (COG0654), UbiG (COG2227), COQ7 (COG2941), COQ4 (COG5031)
